# Citrate cycle (TCA cycle) - Sutterella faecalis
KEGG pathway sutk00020
Organism: Sutterella faecalis (Prokaryotes > Bacteria > Betaproteobacteria > Sutterella)
Genes are placed on KEGG's reference pathway by orthology. The organism may not use every step.
Class: Metabolism > Carbohydrate metabolism

The citrate cycle (TCA cycle, Krebs cycle) is an important aerobic pathway for the final steps of the oxidation of carbohydrates and fatty acids. The cycle starts with acetyl-CoA, the activated form of acetate, derived from glycolysis and pyruvate oxidation for carbohydrates and from beta oxidation of fatty acids. The two-carbon acetyl group in acetyl-CoA is transferred to the four-carbon compound of oxaloacetate to form the six-carbon compound of citrate. In a series of reactions two carbons in citrate are oxidized to CO2 and the reaction pathway supplies NADH for use in the oxidative phosphorylation and other metabolic processes. The pathway also supplies important precursor metabolites including 2-oxoglutarate. At the end of the cycle the remaining four-carbon part is transformed back to oxaloacetate. According to the genome sequence data, many organisms seem to lack genes for the full cycle, but contain genes for specific segments.

Reactions:
Succinate <=> Fumarate. Quinone + Succinate <=> Hydroquinone + Fumarate (R02164, EC 1.3.5.1). Catalysed by succinate dehydrogenase flavoprotein subunit: FG381_05410; succinate dehydrogenase iron-sulfur subunit: FG381_05405; succinate dehydrogenase subunit C: FG381_06640.

Compounds on the reference map, across all species:
Pyruvate; Acetyl-CoA; 2-Oxoglutarate; Oxaloacetate; Succinate; Thiamin diphosphate; Phosphoenolpyruvate; Succinyl-CoA; Fumarate; (S)-Malate; Citrate; Isocitrate; cis-Aconitate; 2-(alpha-Hydroxyethyl)thiamine diphosphate; Oxalosuccinate; 3-Carboxy-1-hydroxypropyl-ThPP; Enzyme N6-(lipoyl)lysine; Enzyme N6-(dihydrolipoyl)lysine; [Dihydrolipoyllysine-residue succinyltransferase] S-succinyldihydrolipoyllysine; [Dihydrolipoyllysine-residue acetyltransferase] S-acetyldihydrolipoyllysine

Related pathways:
Glycolysis / Gluconeogenesis; Fatty acid biosynthesis; Fatty acid degradation; Oxidative phosphorylation; Arginine biosynthesis; Alanine, aspartate and glutamate metabolism; Valine, leucine and isoleucine degradation; Tyrosine metabolism; D-Amino acid metabolism; Glyoxylate and dicarboxylate metabolism
